EMBL GEMs Bacillus soli NBRC 102451: Reactions with no subsystem
Organism: Bacillus soli NBRC 102451
20 reactions and 19 genes.

1. 3 hydroxyacyl CoA dehydratase  3 hydroxydodecanoyl CoA (ECOAH5_2)
   (S)-3-Hydroxydodecanoyl-CoA <-> H2O + Trans Dodec 2 enoyl CoA  (cytosol)
   Genes: WP_066063653.1 or WP_066068398.1

2. NAD(P)H-flavin oxidoreductase (FLDO), EC 1.5.1.39
   Reduced FMN + NADP+ -> FMN + H+ + NADPH  (cytosol)
   Genes: WP_007085796.1 or WP_066062084.1

3. Glutathione peroxidase (GTHPe_1)
   Oxidized glutathione + 2 H2O <-> 2 Reduced glutathione + Hydrogen peroxide  (extracellular space)
   Genes: WP_066072743.1

4. 3 hydroxyacyl CoA dehydrogenase  acetoacetyl CoA (HACD1_2)
   Acetoacetyl-CoA + H+ + NADH <-> NAD+ + S 3 Hydroxybutyryl CoA  (cytosol)
   Genes: WP_066065751.1 or WP_066073721.1

5. 3 hydroxyacyl CoA dehydratase  3 hydroxybutanoyl CoA (ECOAH1_2)
   S 3 Hydroxybutyryl CoA <-> Crotonoyl-CoA + H2O  (cytosol)
   Genes: WP_066063653.1 or WP_066068398.1

6. Hydroxymethylglutaryl CoA synthase (ir) (HMGCOASi), EC 2.3.3.10
   Acetoacetyl-CoA + Acetyl-CoA + H2O -> CoA + H+ + Hydroxymethylglutaryl CoA  (cytosol)

7. IMP cyclohydrolase (ICH), EC 3.5.4.10
   5-Formamido-1-(5-phospho-D-ribosyl)imidazole-4-carboxamide -> H2O + IMP  (cytosol)
   Genes: WP_066071495.1

8. Nicotinate phosphoribosyltransferase (NCTPPRT)
   Nicotinate D-ribonucleotide + Diphosphate <-> H+ + Nicotinate + 5-Phospho-alpha-D-ribose 1-diphosphate  (cytosol)
   Genes: WP_066071348.1

9. OP4ENH3, EC 4.2.1.80
   H2O + 2-Oxopent-4-enoate -> 4-Hydroxy-2-oxopentanoate  (cytosol)
   Genes: WP_066072143.1

10. HOPNTAL3, EC 4.1.3.39
   4-Hydroxy-2-oxopentanoate -> Acetaldehyde + Pyruvate  (cytosol)
   Genes: WP_066072161.1

11. Acetaldehyde:ferredoxin oxidoreductase (AOR_CL)
   Acetaldehyde + H2O + Ferredoxin (oxidized form 4:2) -> Acetate + 3 H+ + Ferredoxin (reduced form 4:2)  (cytosol)
   Genes: WP_066071025.1

12. Ferredoxin : nadp reductase (FRNDPR2r_1)
   H+ + NADH + 2 NADP+ + Ferredoxin (reduced form 4:2) -> NAD+ + 2 NADPH + Ferredoxin (oxidized form 4:2)  (cytosol)
   Genes: WP_084374871.1

13. Phosphoglycerate kinase (PGK_1)
   3-Phospho-D-glyceroyl phosphate + ADP <-> 3-Phospho-D-glycerate + ATP  (cytosol)
   Genes: WP_066065630.1

14. Phosphoglycerate mutase (PGM_1), EC 5.4.2.12
   3-Phospho-D-glycerate <-> D-Glycerate 2-phosphate  (cytosol)
   Genes: WP_066065636.1

15. SCYSSL (SCYSSL_1)
   2 Reduced glutathione + S-Sulfo-L-cysteine <-> L-Cysteine + Oxidized glutathione + H+ + Sulfite  (cytosol)

16. O succinylhomoserine lyase  L cysteine (SHSL1_1)
   L-Cysteine + O-Succinyl-L-homoserine -> H+ + Succinate + L Cystathionine  (cytosol)
   Genes: WP_066067793.1

17. Cystathionine g lyase (CYSTGL_1)
   H2O + L Cystathionine -> 2-Oxobutanoate + L-Cysteine + Ammonium  (cytosol)
   Genes: WP_066063992.1

18. Biomass reaction (Growth)
   0.000215957 10-Formyltetrahydrofolate + 0.497466 L-Alanine + 0.000215957 S-Adenosyl-L-methionine + 0.286451 L-Arginine + 0.233442 L-Asparagine + 0.233442 L-Aspartate + 52.4155 ATP + 0.00504062 Calcium + 0.00504062 Chloride + 0.000557809 CoA + 9.68419e-05 Co2+ + 0.129292 CTP + 0.000686609 Cu2+ + 0.0886878 L-Cysteine + 0.0253397 DATP + 0.0261638 DCTP + 0.0261638 DGTP + 0.0253397 DTTP + 0.000215957 FAD + 0.00650293 Fe2+ + 0.00756142 Fe3+ + 0.254849 L-Glutamine + 0.254849 L-Glutamate + 0.59329 Glycine + 0.208303 GTP + 47.0666 H2O + 0.0917461 L-Histidine + 0.281354 L-Isoleucine + 0.189029 Potassium + 0.436303 L-Leucine + 0.332324 L-Lysine + 0.148832 L-Methionine + 0.00840103 Magnesium + 0.000215957 5,10-Methylenetetrahydrofolate + 0.000669178 Mn2+ + 9.68419e-05 Menaquinol 8 + 0.00177318 NAD+ + 0.000432883 NADP+ + 0.179414 L-Phenylalanine + 0.214074 L-Proline + 0.000215957 Pyridoxal 5'-phosphate + 0.000215957 Riboflavin + 0.208977 L-Serine + 0.004201 Sulfate + 0.000215957 5,6,7,8-Tetrahydrofolate + 0.000215957 Thiamine diphosphate + 0.245675 L-Threonine + 0.0550478 L-Tryptophan + 0.133541 L-Tyrosine + 0.0968419 Undecaprenyl-diphospho-N-acetylmuramoyl-(N-acetylglucosamine)-L-ala-D-glu-meso-2,6-diaminopimeloyl-D-ala-D-ala + 0.139553 UTP + 0.409798 L-Valine + 0.000330231 Zinc -> 52.2462 ADP + 52.2462 H+ + 52.242 Phosphate + 0.749462 Diphosphate  (cytosol)

19. Cystathionine b lyase (CYSTL_1)
   H2O + L Cystathionine -> L-Homocysteine + Ammonium + Pyruvate  (cytosol)
   Genes: WP_066067796.1

20. Cystathionine b synthase (CYSTS_2)
   L-Homocysteine + L-Serine -> H2O + L Cystathionine  (cytosol)
   Genes: WP_066063988.1